Organism: Maribacter algicola. Proteins placed by automatic annotation (unreviewed entries).

Member: D-alanine--D-alanine ligase (EC 6.3.2.4). Genes: ddl (DZC72_15325, A0A3R8R5T0)
  2 D-alanine + ATP = D-alanyl-D-alanine + ADP + phosphate + H(+) [RHEA:11224]
Member: UDP-N-acetylmuramate dehydrogenase (EC 1.3.1.98). Genes: murB (DZC72_15465, A0A3R8RXQ1)
  UDP-N-acetyl-alpha-D-muramate + NADP(+) = UDP-N-acetyl-3-O-(1-carboxyvinyl)-alpha-D-glucosamine + NADPH + H(+) [RHEA:12248]
Member: glutamate racemase (EC 5.1.1.3). Genes: murI (DZC72_17640, A0A3R8PVI4)
  L-glutamate = D-glutamate [RHEA:12813]
Member: UDP-N-acetylmuramoyl-L-alanine--D-glutamate ligase (EC 6.3.2.9). Genes: murD (DZC72_15935, A0A426RFV8)
  UDP-N-acetyl-alpha-D-muramoyl-L-alanine + D-glutamate + ATP = UDP-N-acetyl-alpha-D-muramoyl-L-alanyl-D-glutamate + ADP + phosphate + H(+) [RHEA:16429]
Member: UDP-N-acetylglucosamine 1-carboxyvinyltransferase (EC 2.5.1.7). Genes: murA (DZC72_12910, A0A3R8QZE8)
  phosphoenolpyruvate + UDP-N-acetyl-alpha-D-glucosamine = UDP-N-acetyl-3-O-(1-carboxyvinyl)-alpha-D-glucosamine + phosphate [RHEA:18681]
Member: UDP-N-acetylmuramate--L-alanine ligase (EC 6.3.2.8). Genes: murC (DZC72_15920, A0A426RFU3)
  UDP-N-acetyl-alpha-D-muramate + L-alanine + ATP = UDP-N-acetyl-alpha-D-muramoyl-L-alanine + ADP + phosphate + H(+) [RHEA:23372]
Member: UDP-N-acetylmuramoyl-L-alanyl-D-glutamate--2,6-diaminopimelate ligase (EC 6.3.2.13). Genes: murE (DZC72_15945, A0A3R8RKR9)
  UDP-N-acetyl-alpha-D-muramoyl-L-alanyl-D-glutamate + meso-2,6-diaminopimelate + ATP = UDP-N-acetyl-alpha-D-muramoyl-L-alanyl-gamma-D-glutamyl-meso-2,6-diaminopimelate + ADP + phosphate + H(+) [RHEA:23676]
Member: UDP-N-acetylmuramoyl-tripeptide--D-alanyl-D-alanine ligase (EC 6.3.2.10). Genes: murF (DZC72_17710, A0A3R8R065)
  D-alanyl-D-alanine + UDP-N-acetyl-alpha-D-muramoyl-L-alanyl-gamma-D-glutamyl-meso-2,6-diaminopimelate + ATP = UDP-N-acetyl-alpha-D-muramoyl-L-alanyl-gamma-D-glutamyl-meso-2,6-diaminopimeloyl-D-alanyl-D-alanine + ADP + phosphate + H(+) [RHEA:28374]
Member: phospho-N-acetylmuramoyl-pentapeptide-transferase (EC 2.7.8.13). Genes: mraY (DZC72_15940, A0A426RG26)
  UDP-N-acetyl-alpha-D-muramoyl-L-alanyl-gamma-D-glutamyl-meso-2,6-diaminopimeloyl-D-alanyl-D-alanine + di-trans,octa-cis-undecaprenyl phosphate = di-trans,octa-cis-undecaprenyl diphospho-N-acetyl-alpha-D-muramoyl-L-alanyl-D-glutamyl-meso-2,6-diaminopimeloyl-D-alanyl-D-alanine + UMP [RHEA:28386]
Member: undecaprenyldiphospho-muramoylpentapeptide beta-N-acetylglucosaminyltransferase (EC 2.4.1.227). Genes: murG (DZC72_15925, A0A3R8R5Y4)
  di-trans,octa-cis-undecaprenyl diphospho-N-acetyl-alpha-D-muramoyl-L-alanyl-D-glutamyl-meso-2,6-diaminopimeloyl-D-alanyl-D-alanine + UDP-N-acetyl-alpha-D-glucosamine = di-trans,octa-cis-undecaprenyl diphospho-[N-acetyl-alpha-D-glucosaminyl-(1->4)]-N-acetyl-alpha-D-muramoyl-L-alanyl-D-glutamyl-meso-2,6-diaminopimeloyl-D-alanyl-D-alanine + UDP + H(+) [RHEA:31227]
Other members. Genes: DZC72_08710 (A0A3R8R359)

Pathway: peptidoglycan biosynthesis (cell wall biogenesis) in Maribacter algicola.
